L-leucine biosynthesis in Falsiroseomonas algicola

Class: Amino-acid biosynthesis. Proteins placed by automatic annotation (unreviewed entries).

Sub-pathway: L-leucine from 3-methyl-2-oxobutanoate
Step 1 of 4: 2-isopropylmalate synthase (EC 2.3.3.13). Genes: leuA (G3576_08215, A0A6M1LI62)
  3-methyl-2-oxobutanoate + acetyl-CoA + H2O = (2S)-2-isopropylmalate + CoA + H(+) [RHEA:21524]
Step 2 of 4: 3-isopropylmalate dehydratase (EC 4.2.1.33). Genes: leuC (G3576_09365, A0A6M1LIZ0), leuD (G3576_09370, A0A6M1LJC2), leuD (G3576_14205, A0A6M1LLT3), leuC (G3576_14210, A0A6M1LN16)
  (2R,3S)-3-isopropylmalate = (2S)-2-isopropylmalate [RHEA:32287]
Step 3 of 4: 3-isopropylmalate dehydrogenase (EC 1.1.1.85). Genes: leuB (G3576_09375, A0A6M1LIU0)
  (2R,3S)-3-isopropylmalate + NAD(+) = 4-methyl-2-oxopentanoate + CO2 + NADH [RHEA:32271]
Step 4 of 4: branched-chain-amino-acid transaminase (EC 2.6.1.42). Genes: G3576_08570 (A0A6M1LJK1)
  L-leucine + 2-oxoglutarate = 4-methyl-2-oxopentanoate + L-glutamate [RHEA:18321]
  L-valine + 2-oxoglutarate = 3-methyl-2-oxobutanoate + L-glutamate [RHEA:24813]
  L-isoleucine + 2-oxoglutarate = (S)-3-methyl-2-oxopentanoate + L-glutamate [RHEA:24801]
Step 4 of 4: branched-chain-amino-acid transaminase (EC 2.6.1.42). Genes: ilvE (G3576_20685, A0A6M1LPX8)
  L-isoleucine + 2-oxoglutarate = (S)-3-methyl-2-oxopentanoate + L-glutamate [RHEA:24801]
  L-leucine + 2-oxoglutarate = 4-methyl-2-oxopentanoate + L-glutamate [RHEA:18321]
  L-valine + 2-oxoglutarate = 3-methyl-2-oxobutanoate + L-glutamate [RHEA:24813]
Step 4 of 4: branched-chain-amino-acid transaminase (EC 2.6.1.42). Genes: ilvE (G3576_14165, A0A6M1LLE2)
  L-isoleucine + 2-oxoglutarate = (S)-3-methyl-2-oxopentanoate + L-glutamate [RHEA:24801]
  L-valine + 2-oxoglutarate = 3-methyl-2-oxobutanoate + L-glutamate [RHEA:24813]
  L-leucine + 2-oxoglutarate = 4-methyl-2-oxopentanoate + L-glutamate [RHEA:18321]
